Protein translocation > nucleus > nucleocytoplasmic transport > nuclear pore complex (NPC) > central subcomplex > nucleoporin (NUP98)
Digitaria exilis, MapMan bin assignment (PLAZA 5.0)

Identifier: 23.5.1.1.6.1
Parent bin: Protein translocation > nucleus > nucleocytoplasmic transport > nuclear pore complex (NPC) > central subcomplex

Genes assigned to this bin (4):
Dexi1A01G0027300, Dexi1B01G0028170, Dexi3A01G0010150, Dexi3B01G0010330
